# Oxidative phosphorylation - Achromobacter veterisilvae
KEGG pathway avh00190
Organism: Achromobacter veterisilvae (Prokaryotes > Bacteria > Betaproteobacteria > Achromobacter)
The steps and any description are KEGG's general ones. This genome's genes are matched to them by orthology.
Only part of this genome's gene assignments is listed here.
Class: Metabolism > Energy metabolism

## Reactions
* Succinate + Quinone => Fumarate + Hydroquinone. Quinone + Succinate <=> Hydroquinone + Fumarate (R02164, EC 1.3.5.1). Catalysed by succinate dehydrogenase flavoprotein subunit: sdhA (WHX56_12420); succinate dehydrogenase iron-sulfur subunit: WHX56_16590; succinate dehydrogenase cytochrome b subunit: sdhC (WHX56_12410); succinate dehydrogenase membrane anchor subunit: sdhD (WHX56_12415); succinate dehydrogenase subunit C: WHX56_01155.
* Ubiquinone + NADH + H+ => Ubiquinol + NAD+. Ubiquinone + NADH + H+ + 4 H+ <=> Ubiquinol + NAD+ + 4 H+ (R11945, EC 7.1.1.2). Catalysed by NADH-quinone oxidoreductase subunit E: nuoE (WHX56_11595); NADH-quinone oxidoreductase subunit F: nuoF (WHX56_11600); NADH-quinone oxidoreductase subunit G: nuoG (WHX56_11605); NADH-quinone oxidoreductase subunit H: nuoH (WHX56_11610); NADH-quinone oxidoreductase subunit I: nuoI (WHX56_11615); NADH-quinone oxidoreductase subunit K: nuoK (WHX56_11625); NADH-quinone oxidoreductase subunit L: nuoL (WHX56_11630); NADH-quinone oxidoreductase subunit N: nuoN (WHX56_11640).

## Other genes on the map
* ccoN (WHX56_24560): cytochrome c oxidase cbb3-type subunit I [K00404; EC 7.1.1.9]
* ccoO (WHX56_24555): cytochrome c oxidase cbb3-type subunit II [K00405]
* ccoP (WHX56_24545): cytochrome c oxidase cbb3-type subunit III [K00406]
* petA (WHX56_05645): ubiquinol-cytochrome c reductase iron-sulfur subunit [K00411; EC 7.1.1.8]
* cydX (WHX56_02935): cytochrome bd-I ubiquinol oxidase subunit X [K00424; EC 7.1.1.7]
* WHX56_09940: cytochrome ubiquinol oxidase subunit I [K00425; EC 7.1.1.7]
* ppk1 (WHX56_27495): polyphosphate kinase [K00937; EC 2.7.4.1]
* ppa (WHX56_13625): inorganic pyrophosphatase [K01507; EC 3.6.1.1]
* atpB (WHX56_06835): F-type H+-transporting ATPase subunit a [K02108]
* atpE (WHX56_06840): F-type H+-transporting ATPase subunit c [K02110]
* atpA (WHX56_06855): F-type H+/Na+-transporting ATPase subunit alpha [K02111; EC 7.1.2.2, 7.2.2.1]
* atpD (WHX56_06865): F-type H+/Na+-transporting ATPase subunit beta [K02112; EC 7.1.2.2, 7.2.2.1]
* WHX56_06850: F0F1 ATP synthase subunit delta [K02113]
* WHX56_06870: F0F1 ATP synthase subunit epsilon [K02114]
* atpG (WHX56_06860): F-type H+-transporting ATPase subunit gamma [K02115]
* cyoE (WHX56_05915): heme o synthase [K02257; EC 2.5.1.141]
* cyoE (WHX56_29980): heme o synthase [K02257; EC 2.5.1.141]
* ctaD (WHX56_05875): cytochrome c oxidase subunit I [K02274; EC 7.1.1.9]
* coxB (WHX56_05870): cytochrome c oxidase subunit II [K02275; EC 7.1.1.9]
* cyoA (WHX56_28825): cytochrome o ubiquinol oxidase subunit II [K02297; EC 7.1.1.3]
* cyoA (WHX56_29115): cytochrome o ubiquinol oxidase subunit II [K02297; EC 7.1.1.3]
* cyoB (WHX56_28830): cytochrome o ubiquinol oxidase subunit I [K02298; EC 7.1.1.3]
* cyoB (WHX56_29120): cytochrome o ubiquinol oxidase subunit I [K02298; EC 7.1.1.3]
* cyoC (WHX56_28835): cytochrome o ubiquinol oxidase subunit III [K02299]
* cyoC (WHX56_29125): cytochrome o ubiquinol oxidase subunit III [K02299]
* cyoD (WHX56_28840): cytochrome o ubiquinol oxidase subunit IV [K02300]
* cyoD (WHX56_29130): cytochrome o ubiquinol oxidase subunit IV [K02300]
* ppk2 (WHX56_24265): polyphosphate kinase [K22468; EC 2.7.4.34]
* ppk2 (WHX56_24385): polyphosphate kinase [K22468; EC 2.7.4.34]

## Modules complete in this genome
* Cytochrome c oxidase, cbb3-type (M00156)
* NADH:quinone oxidoreductase, prokaryotes (M00144)
* Succinate dehydrogenase, prokaryotes (M00149)
* Cytochrome bc1 complex respiratory unit (M00151)
* Cytochrome c oxidase, prokaryotes (M00155)
* Cytochrome o ubiquinol oxidase (M00417)
* F-type ATPase, prokaryotes and chloroplasts (M00157)
